Organism: Oropetium thomaeum
Source: MapMan bin assignment (PLAZA 5.0)

Biosynthesis (11):
Ot_Chr10_g16852, Ot_Chr1_g18478, Ot_Chr2_g06125, Ot_Chr2_gn32741, Ot_Chr4_g00264, Ot_Chr4_g07684, Ot_Chr4_g25157, Ot_Chr6_g12338, Ot_Chr6_gn36799, Ot_Chr9_g20240, Ot_Chr9_g20455

Perception and signal transduction (5):
Ot_Chr3_g12821 Ot_Chr4_g00795 Ot_Chr4_g19782 Ot_Chr5_gn36062 Ot_Chr7_g16828

Conjugation and degradation (4):
Ot_Chr3_g17862, Ot_Chr3_gn34266, Ot_Chr5_g03724, Ot_Chr5_gn36058

MapMan bin: Phytohormone action > jasmonic acid
Identifier: 11.7
Parent bin: Phytohormone action
Child terms with annotated genes: Phytohormone action > jasmonic acid > biosynthesis (11); Phytohormone action > jasmonic acid > perception and signal transduction (5); Phytohormone action > jasmonic acid > conjugation and degradation (4)
